# Methane metabolism - Sphingomonas naphthae
KEGG pathway snap00680
Organism: Sphingomonas naphthae (Prokaryotes > Bacteria > Alphaproteobacteria > Sphingomonas)
Genes are placed on KEGG's reference pathway by orthology. The organism may not use every step.
Class: Metabolism > Energy metabolism

Methane is metabolized principally by methanotrophs and methanogens in the global carbon cycle. Methanotrophs consume methane as the only source of carbon, while methanogens produce methane as a metabolic byproduct. Methylotrophs, which are microorganisms that can obtain energy for growth by oxidizing one-carbon compounds, such as methanol and methane, are situated between methanotrophs and methanogens. Methanogens can obtain energy for growth by converting a limited number of substrates to methane under anaerobic conditions. Three types of methanogenic pathways are known: CO2 to methane, methanol to methane, and acetate to methane. Methanogens use 2-mercaptoethanesulfonate (CoM; coenzyme M) as the terminal methyl carrier in methanogenesis and have four enzymes for CoM biosynthesis. Coenzyme B-Coenzyme M heterodisulfide reductase (Hdr), requiring for the final reaction steps of methanogenic pathway, is divided into two types: cytoplasmic HdrABC in most methanogens and membrane-bound HdrED in Methanosarcina species. In methanotrophs and methyltrophs methane is oxidized to form formaldehyde, which is at the diverging point for further oxidation to CO2 for energy source and assimilation for biosynthesis. There are three pathways that convert formaldehyde to C2 or C3 compounds: serine pathway, ribulose monophosphate pathway, and xylulose monophosphate pathway. The first two pathways are found in prokaryotes and the third is found in yeast. As a special case of methylotrophs, various amines can be used as carbon sources in trimethylamine metabolism.

Serine biosynthesis, glycerate-3P => serine (module M00020, complete in this genome):
(1) 3-Phospho-D-glycerate => 3-Phosphonooxypyruvate. 3-Phospho-D-glycerate + NAD+ <=> 3-Phosphonooxypyruvate + NADH + H+ (R01513, EC 1.1.1.95). Catalysed by D-3-phosphoglycerate dehydrogenase / 2-oxoglutarate reductase: serA (PQ455_06940).
(2) 3-Phosphonooxypyruvate => O-Phospho-L-serine. O-Phospho-L-serine + 2-Oxoglutarate <=> 3-Phosphonooxypyruvate + L-Glutamate (R04173, EC 2.6.1.52). Catalysed by phosphoserine aminotransferase: PQ455_06935.
(3) O-Phospho-L-serine => L-Serine. O-Phospho-L-serine + H2O <=> L-Serine + Orthophosphate (R00582, EC 3.1.3.3). Catalysed by phosphoserine phosphatase: serB (PQ455_14975).

F420 biosynthesis, archaea (module M00378, partly present):
(1) 5-Amino-6-(1-D-ribitylamino)uracil => 5-Amino-5-(4-hydroxybenzyl)-6-(D-ribitylimino)-5,6-dihydrouracil. 5-Amino-6-(1-D-ribitylamino)uracil + L-Tyrosine + S-Adenosyl-L-methionine <=> 5-Amino-5-(4-hydroxybenzyl)-6-(D-ribitylimino)-5,6-dihydrouracil + Iminoglycine + L-Methionine + 5'-Deoxyadenosine (R12161, EC 2.5.1.147). Catalysed by FO synthase: cofH (PQ455_18695).
(2) 5-Amino-5-(4-hydroxybenzyl)-6-(D-ribitylimino)-5,6-dihydrouracil => 7,8-Didemethyl-8-hydroxy-5-deazariboflavin. 5-Amino-5-(4-hydroxybenzyl)-6-(D-ribitylimino)-5,6-dihydrouracil + S-Adenosyl-L-methionine <=> 7,8-Didemethyl-8-hydroxy-5-deazariboflavin + Ammonia + L-Methionine + 5'-Deoxyadenosine (R12162, EC 4.3.1.32). Catalysed by FO synthase: cofH.
(3) New starting compound: (2S)-2-Phospholactate => (2S)-Lactyl-2-diphospho-5'-guanosine. (2S)-2-Phospholactate + GTP <=> (2S)-Lactyl-2-diphospho-5'-guanosine + Diphosphate (R09397, EC 2.7.7.68). Catalysed by 2-phospho-L-lactate/phosphoenolpyruvate guanylyltransferase: cofC (PQ455_18155).
(4) (2S)-Lactyl-2-diphospho-5'-guanosine + 7,8-Didemethyl-8-hydroxy-5-deazariboflavin => Coenzyme F420-0. 7,8-Didemethyl-8-hydroxy-5-deazariboflavin + (2S)-Lactyl-2-diphospho-5'-guanosine <=> Coenzyme F420-0 + GMP (R09398, EC 2.7.8.28). Catalysed by LPPG:FO 2-phospho-L-lactate transferase: cofD (PQ455_18150).
(5) Coenzyme F420-0 => Coenzyme F420-1. Coenzyme F420-0 + GTP + L-Glutamate <=> Coenzyme F420-1 + GDP + Orthophosphate (R09399, EC 6.3.2.31). Catalysed by coenzyme F420-0:L-glutamate ligase / coenzyme F420-1:gamma-L-glutamate ligase: cofE (PQ455_18145).
(6) Coenzyme F420-1 => Coenzyme F420. Coenzyme F420-1 + GTP + L-Glutamate <=> Coenzyme F420 + GDP + Orthophosphate (R09400, EC 6.3.2.34). Catalysed by coenzyme F420-0:L-glutamate ligase / coenzyme F420-1:gamma-L-glutamate ligase: cofE.

Formaldehyde assimilation, serine pathway (module M00346, partly present):
(1) Glycine => L-Serine. 5,10-Methylenetetrahydrofolate + Glycine + H2O <=> Tetrahydrofolate + L-Serine (R00945, EC 2.1.2.1). Catalysed by glycine hydroxymethyltransferase: PQ455_05710.
(2) L-Serine => Hydroxypyruvate. Reaction R00588. No gene is listed for this step.
(3) Hydroxypyruvate => D-Glycerate. Reaction R01388. No gene is listed for this step.
(4) D-Glycerate => 2-Phospho-D-glycerate. D-Glycerate + ATP <=> 2-Phospho-D-glycerate + ADP (R08572, EC 2.7.1.165). Catalysed by glycerate 2-kinase: PQ455_02645, PQ455_02690.
(5) 2-Phospho-D-glycerate <=> Phosphoenolpyruvate. 2-Phospho-D-glycerate <=> Phosphoenolpyruvate + H2O (R00658, EC 4.2.1.11). Catalysed by enolase 1/2/3: eno (PQ455_18530).
(6) Phosphoenolpyruvate => Oxaloacetate. Orthophosphate + Oxaloacetate <=> H2O + Phosphoenolpyruvate + CO2 (R00345, EC 4.1.1.31). Catalysed by phosphoenolpyruvate carboxylase: ppc (PQ455_18220).
(7) Oxaloacetate => (S)-Malate. (S)-Malate + NAD+ <=> Oxaloacetate + NADH + H+ (R00342, EC 1.1.1.37). Catalysed by malate dehydrogenase: mdh (PQ455_02290).
(8) (S)-Malate => L-Malyl-CoA. Reaction R01256. No gene is listed for this step.
(9) L-Malyl-CoA => Glyoxylate. Reaction R00473. No gene is listed for this step.
(10) Glyoxylate => Glycine. Reaction R00588. No gene is listed for this step.

Further reactions:
* Acetate <=> Acetyl-CoA. ATP + Acetate + CoA <=> AMP + Diphosphate + Acetyl-CoA (R00235, EC 6.2.1.1). Catalysed by acetyl-CoA synthetase: acs (PQ455_08660), acs (PQ455_16560), PQ455_18120.
* (2R)-3-Sulfolactate => 3-Sulfopyruvate. (2R)-3-Sulfolactate + NAD+ <=> 3-Sulfopyruvate + NADH + H+ (R07136, EC 1.1.1.37). Catalysed by malate dehydrogenase: mdh.
* Glycerone phosphate <=> D-Fructose 1,6-bisphosphate. D-Fructose 1,6-bisphosphate <=> Glycerone phosphate + D-Glyceraldehyde 3-phosphate (R01068, EC 4.1.2.13). Catalysed by fructose-bisphosphate aldolase, class I: PQ455_06260.
* D-Fructose 1,6-bisphosphate => D-Fructose 6-phosphate. D-Fructose 1,6-bisphosphate + H2O <=> D-Fructose 6-phosphate + Orthophosphate (R00762, EC 3.1.3.11). Catalysed by fructose-1,6-bisphosphatase II / sedoheptulose-1,7-bisphosphatase: glpX (PQ455_17835).
* D-Fructose 6-phosphate => D-Fructose 1,6-bisphosphate. ATP + D-Fructose 6-phosphate <=> ADP + D-Fructose 1,6-bisphosphate (R00756, EC 2.7.1.11). Catalysed by ATP-dependent phosphofructokinase / diphosphate-dependent phosphofructokinase: PQ455_01050.
* L-Serine => 5,10-Methylenetetrahydromethanopterin. L-Serine + 5,6,7,8-Tetrahydromethanopterin <=> 5,10-Methylenetetrahydromethanopterin + Glycine + H2O (R09099, EC 2.1.2.1). Catalysed by glycine hydroxymethyltransferase: PQ455_05710.
* 2-Phospho-D-glycerate <=> 3-Phospho-D-glycerate (R01518, EC 5.4.2.11). Catalysed by 2,3-bisphosphoglycerate-dependent phosphoglycerate mutase: gpmA (PQ455_17765).
* Phosphoenolpyruvate => Enolpyruvoyl-2-diphospho-5'-guanosine. Phosphoenolpyruvate + GTP <=> Enolpyruvoyl-2-diphospho-5'-guanosine + Diphosphate (R12646, EC 2.7.7.105). Catalysed by 2-phospho-L-lactate/phosphoenolpyruvate guanylyltransferase: cofC.
* Enolpyruvoyl-2-diphospho-5'-guanosine + 7,8-Didemethyl-8-hydroxy-5-deazariboflavin => Dehydro coenzyme F420-0. Enolpyruvoyl-2-diphospho-5'-guanosine + 7,8-Didemethyl-8-hydroxy-5-deazariboflavin <=> GMP + Dehydro coenzyme F420-0 (R12648, EC 2.7.8.28). Catalysed by LPPG:FO 2-phospho-L-lactate transferase: cofD.
* Formaldehyde => Formate. Formaldehyde + NAD+ + H2O <=> Formate + NADH + H+ (R00604, EC 1.2.1.46). Catalysed by glutathione-independent formaldehyde dehydrogenase: PQ455_19315.
* S-(Hydroxymethyl)glutathione => S-Formylglutathione. S-(Hydroxymethyl)glutathione + NAD+ <=> S-Formylglutathione + NADH + H+ (R06983, EC 1.1.1.284). Catalysed by S-(hydroxymethyl)glutathione dehydrogenase / alcohol dehydrogenase: PQ455_06670, PQ455_19300.
* S-Formylglutathione => Formate. S-Formylglutathione + H2O <=> Formate + Glutathione (R00527, EC 3.1.2.12). Catalysed by S-formylglutathione hydrolase: fghA (PQ455_06680).

Compounds on the reference map, across all species:
CO2; Pyruvate; Acetyl-CoA; Acetate; Oxaloacetate; Glycine; Glyoxylate; Formate; L-Serine; Formaldehyde; Phosphoenolpyruvate; L-Tyrosine; D-Fructose 6-phosphate; Tetrahydrofolate; Glycerone phosphate; D-Glyceraldehyde 3-phosphate; Methanol; 5,10-Methylenetetrahydrofolate; (S)-Malate; Hydroxypyruvate; Glycerone; 3-Phospho-D-glycerate; D-Ribulose 5-phosphate; Methylamine; Acetyl phosphate; D-Xylulose 5-phosphate; CO; D-Glycerate; 2-Oxoadipate; D-Fructose 1,6-bisphosphate; Tyramine; Dimethylamine; Trimethylamine; Sulfoacetaldehyde; 2-Phospho-D-glycerate; Methanofuran; Coenzyme F420; Formylmethanofuran; O-Phospho-L-serine; S-Formylglutathione; N-Methyl-L-glutamate; Reduced coenzyme F420; Trimethylamine N-oxide; 5,6,7,8-Tetrahydromethanopterin; 5-Formyl-5,6,7,8-tetrahydromethanopterin; Methane; 3-Phosphonooxypyruvate; Coenzyme M; 2-(Methylthio)ethanesulfonate; 5,10-Methenyltetrahydromethanopterin; L-Malyl-CoA; 5,10-Methylenetetrahydromethanopterin; 5-Methyl-5,6,7,8-tetrahydromethanopterin; Coenzyme B; 5-Amino-6-(1-D-ribitylamino)uracil; Coenzyme M 7-mercaptoheptanoylthreonine-phosphate heterodisulfide; 3-Sulfopyruvate; D-arabino-Hex-3-ulose 6-phosphate; (2R)-O-Phospho-3-sulfolactate; (2R)-3-Sulfolactate; S-(Hydroxymethyl)glutathione; (R)-(Homo)2-citrate; 2-Oxopimelate; 2-Oxosuberate; 7-Oxoheptanoic acid; 7-Mercaptoheptanoic acid; 7-Mercaptoheptanoylthreonine; (-)-threo-Iso(homo)2-citrate; (R)-(Homo)3-citrate; (-)-threo-Iso(homo)3-citrate; 5-Methyl-H4SPT; Tetrahydrosarcinapterin; Coenzyme F420-3; Coenzyme F420-1; Coenzyme F420-0; 7,8-Didemethyl-8-hydroxy-5-deazariboflavin; (2S)-Lactyl-2-diphospho-5'-guanosine; (2S)-2-Phospholactate; cis-(Homo)2-aconitate; cis-(Homo)3-aconitate; gamma-Glutamyltyramine; (5-Formylfuran-3-yl)methyl phosphate; [5-(Aminomethyl)furan-3-yl]methyl phosphate; [5-(Aminomethyl)furan-3-yl]methyl diphosphate; (4-{4-[2-(gamma-L-Glutamylamino)ethyl]phenoxymethyl}furan-2-yl)methanamine; 5-Amino-5-(4-hydroxybenzyl)-6-(D-ribitylimino)-5,6-dihydrouracil; Dehydro coenzyme F420-0; Enolpyruvoyl-2-diphospho-5'-guanosine

Modules complete in this genome:
* Serine biosynthesis, glycerate-3P => serine (M00020)

Related pathways:
* Glycolysis / Gluconeogenesis; Pentose phosphate pathway; Glycine, serine and threonine metabolism; Lysine biosynthesis; Glyoxylate and dicarboxylate metabolism; Other carbon fixation pathways; Riboflavin metabolism; Folate biosynthesis; Nitrogen metabolism; Sulfur metabolism
